Molybdopterin biosynthesis in Carboxydocella thermautotrophica DSM 16521

Class: Cofactor biosynthesis. Proteins placed by automatic annotation (unreviewed entries).

Member: molybdopterin molybdotransferase (EC 2.10.1.1). Genes: SAMN02745885_00552 (A0A1T4MEX3), SAMN02745885_00553 (A0A1T4MFJ6)
  adenylyl-molybdopterin + molybdate = Mo-molybdopterin + AMP + H(+) [RHEA:35047]
Member: GTP 3',8-cyclase (EC 4.1.99.22). Genes: moaA (SAMN02745885_00551, A0A1T4MEZ1)
  GTP + AH2 + S-adenosyl-L-methionine = (8S)-3',8-cyclo-7,8-dihydroguanosine 5'-triphosphate + 5'-deoxyadenosine + L-methionine + A + H(+) [RHEA:49576]
Member: cyclic pyranopterin monophosphate synthase (EC 4.6.1.17). Genes: moaC (SAMN02745885_00550, A0A1T4MFG3)
  (8S)-3',8-cyclo-7,8-dihydroguanosine 5'-triphosphate = cyclic pyranopterin phosphate + diphosphate [RHEA:49580]
Other members. Genes: SAMN02745885_00548 (A0A1T4MEU0)
